L-phenylalanine biosynthesis in Aphanothece hegewaldii CCALA 016

Class: Amino-acid biosynthesis. Proteins placed by automatic annotation (unreviewed entries).

Sub-pathway: phenylpyruvate from prephenate
Step 1 of 1: prephenate dehydratase (EC 4.2.1.51). Genes: pheA (C7H19_12090, A0A2T1LXQ1)
  prephenate + H(+) = 3-phenylpyruvate + CO2 + H2O [RHEA:21648]
